Pyrimidine metabolism - Blastococcus saxobsidens
KEGG pathway bsd00240
Organism: Blastococcus saxobsidens (Prokaryotes > Bacteria > Actinomycetota > Blastococcus)
Projected from a reference pathway through KEGG orthologs, so not all of it need apply to this organism.
Class: Metabolism > Nucleotide metabolism

## Pyrimidine ribonucleotide biosynthesis, UMP => UDP/UTP,CDP/CTP (module M00052, complete in this genome)
1. UMP <=> UDP. ATP + UMP <=> ADP + UDP (R00158, EC 2.7.4.22). Catalysed by uridylate kinase: pyrH (BLASA_3766).
2. UDP <=> UTP. ATP + UDP <=> ADP + UTP (R00156, EC 2.7.4.6). Catalysed by nucleoside-diphosphate kinase: ndk (BLASA_1542).
3. UTP => CTP. ATP + UTP + Ammonia <=> ADP + Orthophosphate + CTP (R00571, EC 6.3.4.2). Catalysed by CTP synthase: pyrG (BLASA_2491). Alternatively: ATP + UTP + L-Glutamine + H2O <=> ADP + Orthophosphate + CTP + L-Glutamate (R00573, EC 6.3.4.2). Catalysed by CTP synthase: pyrG.
4. CTP <=> CDP. ATP + CDP <=> ADP + CTP (R00570, EC 2.7.4.6). Catalysed by nucleoside-diphosphate kinase: ndk.

## Pyrimidine deoxyribonucleotide biosynthesis, UDP => dTTP (module M00938, partly present)
1. UDP => dUDP. dUDP + Thioredoxin disulfide + H2O <=> Thioredoxin + UDP (R02018, EC 1.17.4.1). Catalysed by ribonucleoside-diphosphate reductase alpha chain: nrdJ (BLASA_3657).
2. dUDP <=> dUTP. ATP + dUDP <=> ADP + dUTP (R02331, EC 2.7.4.6). Catalysed by nucleoside-diphosphate kinase: ndk.
3. dUTP => dUMP. dUTP + H2O <=> dUMP + Diphosphate (R02100, EC 3.6.1.23). Catalysed by dUTP diphosphatase: dut (BLASA_3294).
4. dUMP => dTMP. dUMP + 5,10-Methylenetetrahydrofolate <=> Dihydrofolate + dTMP (R02101, EC 2.1.1.45). Catalysed by thymidylate synthase: thyA (BLASA_3704). Alternatively: 5,10-Methylenetetrahydrofolate + dUMP + NADPH + H+ <=> Tetrahydrofolate + dTMP + NADP+ (R06613, EC 2.1.1.148). Catalysed by thymidylate synthase (FAD): thyX (BLASA_3705).
5. dTMP => dTDP. ATP + dTMP <=> ADP + dTDP (R02094, EC 2.7.4.9). Catalysed by dTMP kinase: tmk (BLASA_0568).
6. dTDP <=> dTTP. ATP + dTDP <=> ADP + dTTP (R02093, EC 2.7.4.6). Catalysed by nucleoside-diphosphate kinase: ndk.

## Deoxyribonucleotide biosynthesis, ADP/GDP/CDP/UDP => dATP/dGTP/dCTP/dUTP (module M00053, partly present)
1. ADP => dADP. dADP + Thioredoxin disulfide + H2O <=> Thioredoxin + ADP (R02017, EC 1.17.4.1). Catalysed by ribonucleoside-diphosphate reductase alpha chain: nrdJ.
2. dADP => dATP. ATP + dADP <=> ADP + dATP (R01137, EC 2.7.4.6). Catalysed by nucleoside-diphosphate kinase: ndk.
3. New starting compound: GDP => dGDP. dGDP + Thioredoxin disulfide + H2O <=> GDP + Thioredoxin (R02019, EC 1.17.4.1). Catalysed by ribonucleoside-diphosphate reductase alpha chain: nrdJ.
4. dGDP => dGTP. ATP + dGDP <=> ADP + dGTP (R01857, EC 2.7.4.6). Catalysed by nucleoside-diphosphate kinase: ndk.
5. New starting compound: CDP => dCDP. dCDP + Thioredoxin disulfide + H2O <=> Thioredoxin + CDP (R02024, EC 1.17.4.1). Catalysed by ribonucleoside-diphosphate reductase alpha chain: nrdJ.
6. dCDP <=> dCTP. ATP + dCDP <=> ADP + dCTP (R02326, EC 2.7.4.6). Catalysed by nucleoside-diphosphate kinase: ndk.
7. New starting compound: UDP => dUDP. Reaction R02018 (nrdJ), as in step 1 of module M00938.
8. dUDP <=> dUTP. Reaction R02331 (ndk), as in step 2 of module M00938.

## Further reactions
- L-Glutamine => Carbamoyl phosphate. 2 ATP + L-Glutamine + HCO3- + H2O <=> 2 ADP + Orthophosphate + L-Glutamate + Carbamoyl phosphate (R00575, EC 6.3.5.5). Catalysed by carbamoyl-phosphate synthase large subunit: carB (BLASA_2363); carbamoyl-phosphate synthase small subunit: carA (BLASA_2362).
- Carbamoyl phosphate => N-Carbamoyl-L-aspartate. Carbamoyl phosphate + L-Aspartate <=> Orthophosphate + N-Carbamoyl-L-aspartate (R01397, EC 2.1.3.2). Catalysed by aspartate carbamoyltransferase catalytic subunit: pyrB (BLASA_2360).
- N-Carbamoyl-L-aspartate <=> (S)-Dihydroorotate. (S)-Dihydroorotate + H2O <=> N-Carbamoyl-L-aspartate (R01993, EC 3.5.2.3). Catalysed by dihydroorotase: pyrC (BLASA_2361).
- Orotate + 5-Phospho-alpha-D-ribose 1-diphosphate <=> Orotidine 5'-phosphate. Orotidine 5'-phosphate + Diphosphate <=> Orotate + 5-Phospho-alpha-D-ribose 1-diphosphate (R01870, EC 2.4.2.10). Catalysed by orotate phosphoribosyltransferase: pyrE (BLASA_4668).
- Orotidine 5'-phosphate => UMP. Orotidine 5'-phosphate <=> UMP + CO2 (R00965, EC 4.1.1.23). Catalysed by orotidine-5'-phosphate decarboxylase: pyrF (BLASA_2365).
- 3-Oxopropanoate => 3-Hydroxypropanoate. 3-Hydroxypropanoate + NADP+ <=> 3-Oxopropanoate + NADPH + H+ (R09289, EC 1.1.1.-). Catalysed by 3-hydroxy acid dehydrogenase / malonic semialdehyde reductase: sdh (BLASA_3586).
- Uracil => UMP. UMP + Diphosphate <=> Uracil + 5-Phospho-alpha-D-ribose 1-diphosphate (R00966, EC 2.4.2.9). Catalysed by uracil phosphoribosyltransferase: upp (BLASA_4182); pyrimidine operon attenuation protein / uracil phosphoribosyltransferase: pyrR (BLASA_2359).
- UMP => Uridine. UMP + H2O <=> Uridine + Orthophosphate (R00963, EC 3.1.3.5). Catalysed by 5'-nucleotidase: BLASA_3867; 5'-nucleotidase: nagD (BLASA_3997).
- Barbiturate <=> 3-Oxo-3-ureidopropanoate. Barbiturate + H2O <=> 3-Oxo-3-ureidopropanoate (R02139, EC 3.5.2.1). Catalysed by barbiturase: bar (BLASA_0154), BLASA_4559.
- Uracil <=> Pseudouridine 5'-phosphate. Uracil + D-Ribose 5-phosphate <=> Pseudouridine 5'-phosphate + H2O (R01055, EC 4.2.1.70). Catalysed by pseudouridylate synthase: BLASA_3306.
- 5-Methylbarbiturate <=> 3-Oxo-3-ureidoisobutyrate. 5-Methylbarbiturate + H2O <=> 3-Oxo-3-ureidoisobutyrate (R10777, EC 3.5.2.1). Catalysed by barbiturase: bar, BLASA_4559.
- dUMP => dUDP. ATP + dUMP <=> ADP + dUDP (R02098, EC 2.7.4.9). Catalysed by dTMP kinase: tmk.
- dUMP => Deoxyuridine. dUMP + H2O <=> Deoxyuridine + Orthophosphate (R02102, EC 3.1.3.5). Catalysed by 5'-nucleotidase: BLASA_3867; 5'-nucleotidase: nagD.
- Deoxyuridine => dUMP. ATP + Deoxyuridine <=> ADP + dUMP (R02099, EC 2.7.1.21). Catalysed by thymidine kinase: tdk (BLASA_2646).
- Deoxyuridine <=> Uracil. Deoxyuridine + Orthophosphate <=> Uracil + 2-Deoxy-D-ribose 1-phosphate (R02484, EC 2.4.2.4). Catalysed by thymidine phosphorylase: deoA (BLASA_4193).
- dTMP => Thymidine. dTMP + H2O <=> Thymidine + Orthophosphate (R01569, EC 3.1.3.5). Catalysed by 5'-nucleotidase: BLASA_3867; 5'-nucleotidase: nagD.
- Thymidine => dTMP. ATP + Thymidine <=> ADP + dTMP (R01567, EC 2.7.1.21). Catalysed by thymidine kinase: tdk.
- Thymidine <=> Thymine + 2-Deoxy-D-ribose 1-phosphate. Thymidine + Orthophosphate <=> Thymine + 2-Deoxy-D-ribose 1-phosphate (R01570, EC 2.4.2.4). Catalysed by thymidine phosphorylase: deoA.
- dTTP => dTMP. dTTP + H2O <=> dTMP + Diphosphate (R11323, EC 3.6.1.-). Catalysed by nucleoside triphosphate pyrophosphatase: BLASA_4151.
- UTP => UMP. UTP + H2O <=> UMP + Diphosphate (R00662, EC 3.6.1.-). Catalysed by nucleoside triphosphate pyrophosphatase: BLASA_4151.
- CTP => CMP. CTP + H2O <=> CMP + Diphosphate (R00515, EC 3.6.1.-). Catalysed by nucleoside triphosphate pyrophosphatase: BLASA_4151.
- Cytosine => Uracil. Cytosine + H2O <=> Uracil + Ammonia (R00974, EC 3.5.4.1). Catalysed by cytosine/creatinine deaminase: FCA1 (BLASA_1009).
- CMP => Cytidine. CMP + H2O <=> Cytidine + Orthophosphate (R00511, EC 3.1.3.5). Catalysed by 5'-nucleotidase: BLASA_3867; 5'-nucleotidase: nagD.
- CMP <=> CDP. ATP + CMP <=> ADP + CDP (R00512, EC 2.7.4.25). Catalysed by CMP/dCMP kinase: cmk (BLASA_2502).
- dCMP => Deoxycytidine. dCMP + H2O <=> Deoxycytidine + Orthophosphate (R01664, EC 3.1.3.5). Catalysed by 5'-nucleotidase: BLASA_3867; 5'-nucleotidase: nagD.
- dCMP <=> dCDP. ATP + dCMP <=> ADP + dCDP (R01665, EC 2.7.4.25). Catalysed by CMP/dCMP kinase: cmk.
- 2'-Deoxy-5-hydroxymethylcytidine-5'-diphosphate => 2'-Deoxy-5-hydroxymethylcytidine-5'-triphosphate. 2'-Deoxy-5-hydroxymethylcytidine-5'-diphosphate + ATP <=> 2'-Deoxy-5-hydroxymethylcytidine-5'-triphosphate + ADP (R00139, EC 2.7.4.6). Catalysed by nucleoside-diphosphate kinase: ndk.
- Deoxycytidine => Deoxyuridine. Deoxycytidine + H2O <=> Deoxyuridine + Ammonia (R02485, EC 3.5.4.5). Catalysed by cytidine deaminase: cda (BLASA_4194).
- dCTP => dUTP. dCTP + H2O <=> dUTP + Ammonia (R02325, EC 3.5.4.13). Catalysed by dCTP deaminase: dcd (BLASA_4687).
- Cytidine => Uridine. Cytidine + H2O <=> Uridine + Ammonia (R01878, EC 3.5.4.5). Catalysed by cytidine deaminase: cda.
- 5-Methylcytosine => Thymine. 5-Methylcytosine + H2O <=> Thymine + Ammonia (R01411, EC 3.5.4.1). Catalysed by cytosine/creatinine deaminase: FCA1.

## Compounds on the reference map, across all species
UDP; DNA; RNA; CMP; CTP; L-Glutamine; UTP; Urea; beta-Alanine; UMP; Uracil; CDP; 5-Phospho-alpha-D-ribose 1-diphosphate; Carbamoyl phosphate; Thymine; Thymidine; 3-Oxopropanoate; dCMP; Orotate; Uridine; (S)-Dihydroorotate; dTDP; dTMP; dUMP; Cytosine; Malonate; 5,6-Dihydrouracil; N-Carbamoyl-L-aspartate; dCTP; dTTP; dUTP; Cytidine; Deoxyuridine; 2-Deoxy-D-ribose 1-phosphate; dCDP; Barbiturate; Deoxycytidine; 3',5'-Cyclic CMP; 3-Hydroxypropanoate; Orotidine 5'-phosphate; Pseudouridine 5'-phosphate; (R)-3-Amino-2-methylpropanoate; dUDP; 3'-UMP; Carbamate; Pseudouridine; Methylmalonate; 2',3'-Cyclic CMP; 2',3'-Cyclic UMP; 5-Methylcytosine; 3-Ureidopropionate; 5-Hydroxymethyldeoxycytidylate; 5-Methylbarbiturate; 3'-CMP; P1,P4-Bis(5'-uridyl) tetraphosphate; 2'-Deoxy-5-hydroxymethylcytidine-5'-diphosphate; 2'-Deoxy-5-hydroxymethylcytidine-5'-triphosphate; 3-Oxo-3-ureidopropanoate; (Z)-3-Ureidoacrylate peracid; (Z)-3-Peroxyaminoacrylate; Aminoacrylate; Ureidoacrylate; 3-Oxo-3-ureidoisobutyrate; (R)-5,6-Dihydrothymine; (R)-3-Ureidoisobutyrate; 3',5'-Cyclic UMP

## Modules complete in this genome
- Pyrimidine ribonucleotide biosynthesis, UMP => UDP/UTP,CDP/CTP (M00052)

## Related pathways
- Pentose phosphate pathway; Arginine biosynthesis; Alanine, aspartate and glutamate metabolism; Valine, leucine and isoleucine degradation; beta-Alanine metabolism
